Organism: Draconibacterium halophilum. Proteins placed by automatic annotation (unreviewed entries).

Member: nitrite reductase (cytochrome; ammonia-forming) (EC 1.7.2.2). Genes: nrfA (G0Q07_09975, A0A6C0RD89)
  6 Fe(III)-[cytochrome c] + NH4(+) + 2 H2O = 6 Fe(II)-[cytochrome c] + nitrite + 8 H(+) [RHEA:13089]

Pathway: nitrate reduction (assimilation) (nitrogen metabolism) in Draconibacterium halophilum.
